EMBL GEMs Thauera humireducens SgZ 1: Glycine and Serine Metabolism
Organism: Thauera humireducens SgZ 1
10 reactions and 11 genes.
The model file names no subsystems; reactions are grouped by the subsystem or pathway that their identifiers have in BiGG, VMH, KEGG or MetaCyc, so a group may be only a fragment of its pathway.

1. Alanine glyoxylate aminotransferase  irreversible, EC 2.6.1.44
   L-Alanine + Glyoxylate ⇌ Glycine + Pyruvate  (cytosol)
   Genes: WP_048704915.1

2. Glycine hydroxymethyltransferase, reversible, EC 2.1.2.1
   L-Serine + 5,6,7,8-Tetrahydrofolate ⇌ Glycine + H2O + 5,10-Methylenetetrahydrofolate  (cytosol)
   Genes: WP_004291447.1

3. Glycine C-acetyltransferase, EC 2.3.1.37
   Acetyl-CoA + Glycine ⇌ L-2-Amino-3-oxobutanoate + CoA  (cytosol)

4. D-serine dehydrogenase
   NADP+ + D-Serine ⇌ 2-Aminomalonate semialdehyde + H+ + NADPH  (cytosol)
   Genes: WP_082794221.1

5. L-serine dehydrogenase, EC 1.1.1.276
   NADP+ + L-Serine ⇌ 2-Aminomalonate semialdehyde + H+ + NADPH  (cytosol)
   Genes: WP_082794221.1

6. Glycerate kinase, EC 2.7.1.31
   ATP + (R)-Glycerate → D-Glycerate 2-phosphate + ADP + H+  (cytosol)
   Genes: WP_048705126.1 or WP_048707067.1

7. Phosphoglycerate dehydrogenase, EC 1.1.1.95
   3-Phospho-D-glycerate + NAD+ → 3-Phosphohydroxypyruvate + H+ + NADH  (cytosol)
   Genes: WP_062450082.1

8. Phosphoserine transaminase, EC 2.6.1.52
   3-Phosphohydroxypyruvate + L-Glutamate → 2-Oxoglutarate + O-Phospho-L-serine  (cytosol)
   Genes: WP_048708680.1

9. Phosphoserine phosphatase (L-serine), EC 3.1.3.3
   H2O + O-Phospho-L-serine → Phosphate + L-Serine  (cytosol)
   Genes: WP_048709513.1 or WP_082794225.1

10. L-serine deaminase, EC 4.3.1.19
   L-Serine → Ammonium + Pyruvate  (cytosol)
   Genes: WP_048707784.1 or WP_048707903.1

Genes: WP_048704915.1, WP_082794221.1, WP_004291447.1, WP_048705126.1, WP_048707067.1, WP_062450082.1, WP_048708680.1, WP_048709513.1, WP_082794225.1, WP_048707784.1, WP_048707903.1